One subsystem of Paraburkholderia_fungorum_MAG_05__testmultiplegenomes_RAST_fbamodel_SEED_model (TheMEMOLab/SalmonMicrobialGenomeAtlas_SMGA), a genome-scale metabolic model of Paraburkholderia fungorum: 31 reactions and 70 genes.
The model file names no subsystems; reactions are grouped by the subsystem or pathway that their identifiers have in BiGG, VMH, KEGG or MetaCyc, so a group may be only a fragment of its pathway.

1. ATP:L-aspartate 4-phosphotransferase, EC 2.7.2.4
   ATP + L-Aspartate <=> ADP + 4-Phospho-L-aspartate  (cytosol_0)
   Genes: Paraburkholderia_fungorum_MAG_05__testmultiplegenomes.RAST.CDS.2767

2. L-Aspartate-4-semialdehyde:NADP+ oxidoreductase (phosphorylating), EC 1.2.1.11
   NADPH + H+ + 4-Phospho-L-aspartate => NADP + Phosphate + L-Aspartate4-semialdehyde  (cytosol_0)
   Genes: Paraburkholderia_fungorum_MAG_05__testmultiplegenomes.RAST.CDS.2280

3. L-Homoserine:NAD+ oxidoreductase, EC 1.1.1.3
   NAD + L-Homoserine <=> NADH + H+ + L-Aspartate4-semialdehyde  (cytosol_0)
   Genes: Paraburkholderia_fungorum_MAG_05__testmultiplegenomes.RAST.CDS.459

4. L-Homoserine:NADP+ oxidoreductase, EC 1.1.1.3
   NADP + L-Homoserine <=> NADPH + H+ + L-Aspartate4-semialdehyde  (cytosol_0)
   Genes: Paraburkholderia_fungorum_MAG_05__testmultiplegenomes.RAST.CDS.459

5. ATP:(R)-glycerate 3-phosphotransferase, EC 2.7.1.31
   ATP + Glycerate => ADP + H+ + 3-Phosphoglycerate  (cytosol_0)
   Genes: Paraburkholderia_fungorum_MAG_05__testmultiplegenomes.RAST.CDS.9027

6. 3-Phospho-D-glycerate:NAD+ 2-oxidoreductase, EC 1.1.1.95
   NAD + 3-Phosphoglycerate <=> NADH + H+ + 3-Phosphonooxypyruvate  (cytosol_0)
   Genes: Paraburkholderia_fungorum_MAG_05__testmultiplegenomes.RAST.CDS.9509 or Paraburkholderia_fungorum_MAG_05__testmultiplegenomes.RAST.CDS.9635 or Paraburkholderia_fungorum_MAG_05__testmultiplegenomes.RAST.CDS.2009 or Paraburkholderia_fungorum_MAG_05__testmultiplegenomes.RAST.CDS.9215 or Paraburkholderia_fungorum_MAG_05__testmultiplegenomes.RAST.CDS.6138 or Paraburkholderia_fungorum_MAG_05__testmultiplegenomes.RAST.CDS.3623 or Paraburkholderia_fungorum_MAG_05__testmultiplegenomes.RAST.CDS.9472 or Paraburkholderia_fungorum_MAG_05__testmultiplegenomes.RAST.CDS.1176 or Paraburkholderia_fungorum_MAG_05__testmultiplegenomes.RAST.CDS.4526

7. 3-Phosphoserine:2-oxoglutarate aminotransferase, EC 2.6.1.52
   2-Oxoglutarate + phosphoserine <=> L-Glutamate + 3-Phosphonooxypyruvate  (cytosol_0)
   Genes: Paraburkholderia_fungorum_MAG_05__testmultiplegenomes.RAST.CDS.4206

8. Sarcosine:oxygen oxidoreductase (demethylating), EC 1.5.3.1
   H2O + O2 + Sarcosine => H2O2 + Glycine + Formaldehyde  (cytosol_0)
   Genes: (Paraburkholderia_fungorum_MAG_05__testmultiplegenomes.RAST.CDS.2738 or Paraburkholderia_fungorum_MAG_05__testmultiplegenomes.RAST.CDS.2991) or ((Paraburkholderia_fungorum_MAG_05__testmultiplegenomes.RAST.CDS.2992 or Paraburkholderia_fungorum_MAG_05__testmultiplegenomes.RAST.CDS.2739) and (Paraburkholderia_fungorum_MAG_05__testmultiplegenomes.RAST.CDS.2737 or Paraburkholderia_fungorum_MAG_05__testmultiplegenomes.RAST.CDS.2990)) or (Paraburkholderia_fungorum_MAG_05__testmultiplegenomes.RAST.CDS.2993 or Paraburkholderia_fungorum_MAG_05__testmultiplegenomes.RAST.CDS.2740)

9. 5,10-Methylenetetrahydrofolate:glycine hydroxymethyltransferase, EC 2.1.2.1
   H2O + Glycine + 5-10-Methylenetetrahydrofolate <=> L-Serine + Tetrahydrofolate  (cytosol_0)
   Genes: Paraburkholderia_fungorum_MAG_05__testmultiplegenomes.RAST.CDS.9253 or Paraburkholderia_fungorum_MAG_05__testmultiplegenomes.RAST.CDS.5514 or Paraburkholderia_fungorum_MAG_05__testmultiplegenomes.RAST.CDS.3002 or Paraburkholderia_fungorum_MAG_05__testmultiplegenomes.RAST.CDS.2734

10. L-serine ammonia-lyase, EC 4.2.1.13, 4.3.1.17, 4.3.1.19
   L-Serine => NH3 + Pyruvate  (cytosol_0)
   Genes: ((Paraburkholderia_fungorum_MAG_05__testmultiplegenomes.RAST.CDS.2733 or Paraburkholderia_fungorum_MAG_05__testmultiplegenomes.RAST.CDS.6982 or Paraburkholderia_fungorum_MAG_05__testmultiplegenomes.RAST.CDS.2989) and (Paraburkholderia_fungorum_MAG_05__testmultiplegenomes.RAST.CDS.2733 or Paraburkholderia_fungorum_MAG_05__testmultiplegenomes.RAST.CDS.6982 or Paraburkholderia_fungorum_MAG_05__testmultiplegenomes.RAST.CDS.2989)) or Paraburkholderia_fungorum_MAG_05__testmultiplegenomes.RAST.CDS.8102 or (Paraburkholderia_fungorum_MAG_05__testmultiplegenomes.RAST.CDS.8630 or Paraburkholderia_fungorum_MAG_05__testmultiplegenomes.RAST.CDS.1788 or Paraburkholderia_fungorum_MAG_05__testmultiplegenomes.RAST.CDS.7321 or Paraburkholderia_fungorum_MAG_05__testmultiplegenomes.RAST.CDS.4924)

11. L-Serine:pyruvate aminotransferase, EC 2.6.1.51
   Pyruvate + L-Serine <=> L-Alanine + Hydroxypyruvate  (cytosol_0)
   Genes: Paraburkholderia_fungorum_MAG_05__testmultiplegenomes.RAST.CDS.5487

12. D-Glycerate:NADP+ 2-oxidoreductase, EC 1.1.1.79, 1.1.1.81
   NADP + Glycerate <=> NADPH + H+ + Hydroxypyruvate  (cytosol_0)
   Genes: Paraburkholderia_fungorum_MAG_05__testmultiplegenomes.RAST.CDS.4394

13. D Glycerate NAD plus 2 oxidoreductase, EC 1.1.1.26, 1.1.1.29, 1.1.1.81
   NAD + Glycerate <=> NADH + H+ + Hydroxypyruvate  (cytosol_0)
   Genes: Paraburkholderia_fungorum_MAG_05__testmultiplegenomes.RAST.CDS.4394

14. L serine hydro lyase adding 1 C indol 3 ylglycerol 3 phosphate L tryptophan and glyceraldehyde 3 phosphate forming, EC 4.2.1.20
   L-Serine + Indoleglycerol phosphate => H2O + L-Tryptophan + Glyceraldehyde3-phosphate  (cytosol_0)
   Genes: Paraburkholderia_fungorum_MAG_05__testmultiplegenomes.RAST.CDS.2276 and Paraburkholderia_fungorum_MAG_05__testmultiplegenomes.RAST.CDS.2274

15. S aminomethyldihydrolipoylprotein 6S tetrahydrofolate aminomethyltransferase ammonia forming, EC 2.1.2.10
   Tetrahydrofolate + S-Aminomethyldihydrolipoylprotein => NH3 + 5-10-Methylenetetrahydrofolate + Dihydrolipolprotein  (cytosol_0)
   Genes: Paraburkholderia_fungorum_MAG_05__testmultiplegenomes.RAST.CDS.6986 and Paraburkholderia_fungorum_MAG_05__testmultiplegenomes.RAST.CDS.6985

16. glycine oxygen oxidoreductase deaminating, EC 1.4.3.19, 1.4.3.2, 1.4.3.3
   H2O + O2 + Glycine => NH3 + H2O2 + Glyoxalate  (cytosol_0)
   Genes: (Paraburkholderia_fungorum_MAG_05__testmultiplegenomes.RAST.CDS.980 or Paraburkholderia_fungorum_MAG_05__testmultiplegenomes.RAST.CDS.9240) or Paraburkholderia_fungorum_MAG_05__testmultiplegenomes.RAST.CDS.7154

17. glycine lipoylprotein oxidoreductase decarboxylating and acceptor aminomethylating, EC 1.4.4.2
   Glycine + H+ + Lipoylprotein => CO2 + S-Aminomethyldihydrolipoylprotein  (cytosol_0)
   Genes: Paraburkholderia_fungorum_MAG_05__testmultiplegenomes.RAST.CDS.6984

18. L threonine acetaldehyde lyase glycine forming, EC 4.1.2.5
   L-Threonine <=> Glycine + Acetaldehyde  (cytosol_0)
   Genes: Paraburkholderia_fungorum_MAG_05__testmultiplegenomes.RAST.CDS.4510 or Paraburkholderia_fungorum_MAG_05__testmultiplegenomes.RAST.CDS.3628 or Paraburkholderia_fungorum_MAG_05__testmultiplegenomes.RAST.CDS.5838

19. L-Allothreonine acetaldehyde-lyase, EC 4.1.2.48, 4.1.2.49, 4.1.2.5
   L-Allothreonine <=> Glycine + Acetaldehyde  (cytosol_0)
   Genes: Paraburkholderia_fungorum_MAG_05__testmultiplegenomes.RAST.CDS.5838 or Paraburkholderia_fungorum_MAG_05__testmultiplegenomes.RAST.CDS.4510 or Paraburkholderia_fungorum_MAG_05__testmultiplegenomes.RAST.CDS.3628

20. Acetyl CoA glycine C acetyltransferase, EC 2.3.1.29
   Acetyl-CoA + Glycine => CoA + L-2-Amino-acetoacetate  (cytosol_0)
   Genes: Paraburkholderia_fungorum_MAG_05__testmultiplegenomes.RAST.CDS.7261

21. L-Threonine:NAD+ oxidoreductase, EC 1.1.1.103
   NAD + L-Threonine <=> NADH + H+ + L-2-Amino-acetoacetate  (cytosol_0)
   Genes: Paraburkholderia_fungorum_MAG_05__testmultiplegenomes.RAST.CDS.7262

22. Succinyl-CoA:glycine C-succinyl-transferase(decarboxylating), EC 2.3.1.37
   H+ + Glycine + Succinyl-CoA => 5-Aminolevulinate + CoA + CO2  (cytosol_0)
   Genes: unknown gene

23. Aminoacetone:oxygen oxidoreductase(deaminating)(flavin-containing), EC 1.4.3.21, 1.4.3.4
   H2O + O2 + Aminoacetone => NH3 + H2O2 + 2-Oxopropanal  (cytosol_0)
   Genes: Paraburkholderia_fungorum_MAG_05__testmultiplegenomes.RAST.CDS.1317 or Paraburkholderia_fungorum_MAG_05__testmultiplegenomes.RAST.CDS.8873

24. ATP:L-homoserine O-phosphotransferase, EC 2.7.1.39
   ATP + L-Homoserine => ADP + H+ + O-Phospho-L-homoserine  (cytosol_0)
   Genes: Paraburkholderia_fungorum_MAG_05__testmultiplegenomes.RAST.CDS.2229

25. O phospho L homoserine phosphate lyase adding waterL threonine forming, EC 4.2.3.1, 4.2.99.2
   H2O + O-Phospho-L-homoserine => Phosphate + L-Threonine  (cytosol_0)
   Genes: Paraburkholderia_fungorum_MAG_05__testmultiplegenomes.RAST.CDS.458

26. L threonine ammonia lyase 2 oxobutanoate forming, EC 4.3.1.19
   L-Threonine => NH3 + 2-Oxobutyrate  (cytosol_0)
   Genes: Paraburkholderia_fungorum_MAG_05__testmultiplegenomes.RAST.CDS.4924 or Paraburkholderia_fungorum_MAG_05__testmultiplegenomes.RAST.CDS.7321 or Paraburkholderia_fungorum_MAG_05__testmultiplegenomes.RAST.CDS.8630 or Paraburkholderia_fungorum_MAG_05__testmultiplegenomes.RAST.CDS.1788

27. O phospho L serine phosphohydrolase, EC 3.1.3.3
   H2O + phosphoserine => Phosphate + L-Serine  (cytosol_0)
   Genes: Paraburkholderia_fungorum_MAG_05__testmultiplegenomes.RAST.CDS.6219 or Paraburkholderia_fungorum_MAG_05__testmultiplegenomes.RAST.CDS.3909 or Paraburkholderia_fungorum_MAG_05__testmultiplegenomes.RAST.CDS.5237 or Paraburkholderia_fungorum_MAG_05__testmultiplegenomes.RAST.CDS.8084

28. D-serine ammonia-lyase, EC 4.3.1.18
   D-Serine => NH3 + Pyruvate  (cytosol_0)
   Genes: Paraburkholderia_fungorum_MAG_05__testmultiplegenomes.RAST.CDS.8530

29. choline dehydrogenase, EC 1.1.1.1
   NAD + Choline <=> NADH + H+ + Betaine aldehyde  (cytosol_0)
   Genes: Paraburkholderia_fungorum_MAG_05__testmultiplegenomes.RAST.CDS.2996 or (Paraburkholderia_fungorum_MAG_05__testmultiplegenomes.RAST.CDS.2168 or Paraburkholderia_fungorum_MAG_05__testmultiplegenomes.RAST.CDS.9519 or Paraburkholderia_fungorum_MAG_05__testmultiplegenomes.RAST.CDS.9001 or Paraburkholderia_fungorum_MAG_05__testmultiplegenomes.RAST.CDS.7726 or Paraburkholderia_fungorum_MAG_05__testmultiplegenomes.RAST.CDS.6128 or Paraburkholderia_fungorum_MAG_05__testmultiplegenomes.RAST.CDS.675 or Paraburkholderia_fungorum_MAG_05__testmultiplegenomes.RAST.CDS.8171 or Paraburkholderia_fungorum_MAG_05__testmultiplegenomes.RAST.CDS.1982 or Paraburkholderia_fungorum_MAG_05__testmultiplegenomes.RAST.CDS.1474 or Paraburkholderia_fungorum_MAG_05__testmultiplegenomes.RAST.CDS.6795)

30. p-cumic alcohol:NAD+ oxidoreductase, EC 1.2.1.8
   H2O + NAD + Betaine aldehyde => NADH + 2 H+ + BET  (cytosol_0)
   Genes: Paraburkholderia_fungorum_MAG_05__testmultiplegenomes.RAST.CDS.2997

31. p-Cumic alcohol:NADP+ oxidoreductase, EC 1.2.1.8
   H2O + NADP + Betaine aldehyde => NADPH + 2 H+ + BET  (cytosol_0)
   Genes: Paraburkholderia_fungorum_MAG_05__testmultiplegenomes.RAST.CDS.2997

Genes: Paraburkholderia_fungorum_MAG_05__testmultiplegenomes.RAST.CDS.2997, Paraburkholderia_fungorum_MAG_05__testmultiplegenomes.RAST.CDS.2733, Paraburkholderia_fungorum_MAG_05__testmultiplegenomes.RAST.CDS.6982, Paraburkholderia_fungorum_MAG_05__testmultiplegenomes.RAST.CDS.2989, Paraburkholderia_fungorum_MAG_05__testmultiplegenomes.RAST.CDS.8102, Paraburkholderia_fungorum_MAG_05__testmultiplegenomes.RAST.CDS.8630, Paraburkholderia_fungorum_MAG_05__testmultiplegenomes.RAST.CDS.1788, Paraburkholderia_fungorum_MAG_05__testmultiplegenomes.RAST.CDS.7321, Paraburkholderia_fungorum_MAG_05__testmultiplegenomes.RAST.CDS.4924, Paraburkholderia_fungorum_MAG_05__testmultiplegenomes.RAST.CDS.2767, Paraburkholderia_fungorum_MAG_05__testmultiplegenomes.RAST.CDS.9027, Paraburkholderia_fungorum_MAG_05__testmultiplegenomes.RAST.CDS.9253, Paraburkholderia_fungorum_MAG_05__testmultiplegenomes.RAST.CDS.5514, Paraburkholderia_fungorum_MAG_05__testmultiplegenomes.RAST.CDS.3002, Paraburkholderia_fungorum_MAG_05__testmultiplegenomes.RAST.CDS.2734, Paraburkholderia_fungorum_MAG_05__testmultiplegenomes.RAST.CDS.980, Paraburkholderia_fungorum_MAG_05__testmultiplegenomes.RAST.CDS.9240, Paraburkholderia_fungorum_MAG_05__testmultiplegenomes.RAST.CDS.7154, Paraburkholderia_fungorum_MAG_05__testmultiplegenomes.RAST.CDS.2738, Paraburkholderia_fungorum_MAG_05__testmultiplegenomes.RAST.CDS.2991, Paraburkholderia_fungorum_MAG_05__testmultiplegenomes.RAST.CDS.2992, Paraburkholderia_fungorum_MAG_05__testmultiplegenomes.RAST.CDS.2739, Paraburkholderia_fungorum_MAG_05__testmultiplegenomes.RAST.CDS.2737, Paraburkholderia_fungorum_MAG_05__testmultiplegenomes.RAST.CDS.2990, Paraburkholderia_fungorum_MAG_05__testmultiplegenomes.RAST.CDS.2993, Paraburkholderia_fungorum_MAG_05__testmultiplegenomes.RAST.CDS.2740, Paraburkholderia_fungorum_MAG_05__testmultiplegenomes.RAST.CDS.1317, Paraburkholderia_fungorum_MAG_05__testmultiplegenomes.RAST.CDS.8873, Paraburkholderia_fungorum_MAG_05__testmultiplegenomes.RAST.CDS.459, Paraburkholderia_fungorum_MAG_05__testmultiplegenomes.RAST.CDS.2280, Paraburkholderia_fungorum_MAG_05__testmultiplegenomes.RAST.CDS.4394, Paraburkholderia_fungorum_MAG_05__testmultiplegenomes.RAST.CDS.5487, Paraburkholderia_fungorum_MAG_05__testmultiplegenomes.RAST.CDS.2229, Paraburkholderia_fungorum_MAG_05__testmultiplegenomes.RAST.CDS.6219, Paraburkholderia_fungorum_MAG_05__testmultiplegenomes.RAST.CDS.3909, Paraburkholderia_fungorum_MAG_05__testmultiplegenomes.RAST.CDS.5237, Paraburkholderia_fungorum_MAG_05__testmultiplegenomes.RAST.CDS.8084, Paraburkholderia_fungorum_MAG_05__testmultiplegenomes.RAST.CDS.458, Paraburkholderia_fungorum_MAG_05__testmultiplegenomes.RAST.CDS.6984, Paraburkholderia_fungorum_MAG_05__testmultiplegenomes.RAST.CDS.9509, Paraburkholderia_fungorum_MAG_05__testmultiplegenomes.RAST.CDS.9635, Paraburkholderia_fungorum_MAG_05__testmultiplegenomes.RAST.CDS.2009, Paraburkholderia_fungorum_MAG_05__testmultiplegenomes.RAST.CDS.9215, Paraburkholderia_fungorum_MAG_05__testmultiplegenomes.RAST.CDS.6138, Paraburkholderia_fungorum_MAG_05__testmultiplegenomes.RAST.CDS.3623, Paraburkholderia_fungorum_MAG_05__testmultiplegenomes.RAST.CDS.9472, Paraburkholderia_fungorum_MAG_05__testmultiplegenomes.RAST.CDS.1176, Paraburkholderia_fungorum_MAG_05__testmultiplegenomes.RAST.CDS.4526, Paraburkholderia_fungorum_MAG_05__testmultiplegenomes.RAST.CDS.6986, Paraburkholderia_fungorum_MAG_05__testmultiplegenomes.RAST.CDS.6985, Paraburkholderia_fungorum_MAG_05__testmultiplegenomes.RAST.CDS.7262, Paraburkholderia_fungorum_MAG_05__testmultiplegenomes.RAST.CDS.8530, Paraburkholderia_fungorum_MAG_05__testmultiplegenomes.RAST.CDS.4510, Paraburkholderia_fungorum_MAG_05__testmultiplegenomes.RAST.CDS.3628, Paraburkholderia_fungorum_MAG_05__testmultiplegenomes.RAST.CDS.5838, Paraburkholderia_fungorum_MAG_05__testmultiplegenomes.RAST.CDS.2996, Paraburkholderia_fungorum_MAG_05__testmultiplegenomes.RAST.CDS.2168, Paraburkholderia_fungorum_MAG_05__testmultiplegenomes.RAST.CDS.9519, Paraburkholderia_fungorum_MAG_05__testmultiplegenomes.RAST.CDS.9001, Paraburkholderia_fungorum_MAG_05__testmultiplegenomes.RAST.CDS.7726, Paraburkholderia_fungorum_MAG_05__testmultiplegenomes.RAST.CDS.6128, Paraburkholderia_fungorum_MAG_05__testmultiplegenomes.RAST.CDS.675, Paraburkholderia_fungorum_MAG_05__testmultiplegenomes.RAST.CDS.8171, Paraburkholderia_fungorum_MAG_05__testmultiplegenomes.RAST.CDS.1982, Paraburkholderia_fungorum_MAG_05__testmultiplegenomes.RAST.CDS.1474, Paraburkholderia_fungorum_MAG_05__testmultiplegenomes.RAST.CDS.6795, Paraburkholderia_fungorum_MAG_05__testmultiplegenomes.RAST.CDS.2276, Paraburkholderia_fungorum_MAG_05__testmultiplegenomes.RAST.CDS.2274, Paraburkholderia_fungorum_MAG_05__testmultiplegenomes.RAST.CDS.7261, Paraburkholderia_fungorum_MAG_05__testmultiplegenomes.RAST.CDS.4206

Subsystem: Glycine, serine and threonine metabolism